UMP biosynthesis via salvage pathway in Vanrija humicola

Class: Pyrimidine metabolism. Proteins placed by automatic annotation (unreviewed entries).

Sub-pathway: UMP from uridine
Step 1 of 1: uridine/cytidine kinase (EC 2.7.1.48). Genes: VHUM_02688 (A0A7D8UZ38)
  uridine + ATP = UMP + ADP + H(+) [RHEA:16825]
  cytidine + ATP = CMP + ADP + H(+) [RHEA:24674]
